tRNA Charging (SMP0389671)

Organism: Burkholderia cepacia GG4
Category: Metabolite Pathway / Metabolic
Propagated by homology from SMP0000820

Genes in the diagram
GEM_4259, GEM_4719, gltX, valS, aspS, GEM_1023, GEM_5036, GEM_2849, GEM_2850, GEM_2851, GEM_2852, GEM_3427, GEM_3426, GEM_3424, GEM_3425, GEM_3423, GEM_1022

Compounds and other labels in the diagram
Adenosine diphosphate; Adenosine monophosphate; Adenosine triphosphate; Glycine; Glycyl-tRNA(Gly); Hydrogen Ion; L-Alanine; L-Alanyl-tRNA(Ala); L-Arginine; L-Arginyl-tRNA(Arg); L-Asparagine; L-Asparaginyl-tRNA(Asn); L-Aspartic acid; L-Aspartyl-tRNA(Asp); L-Cysteine; L-Cysteinyl-tRNA(Cys); L-Glutamic acid; L-Glutamine; L-Glutaminyl-tRNA(Gln); L-Glutamyl-tRNA(Glu); L-Histidine; L-Histidyl-tRNA(His); L-Isoleucine; L-Isoleucyl-tRNA(Ile); L-Leucine; L-Leucyl-tRNA(Leu); L-Lysine; L-Lysyl-tRNA(Lys); L-Methionine; L-methionyl-tRNA(Met); L-Phenylalanine; L-Phenylalanyl-tRNA(Phe); L-Proline; L-Prolyl-tRNA(Pro); L-Serine; L-Seryl-tRNA(Ser); L-Threonine; L-Threonyl-tRNA(Thr); L-Tryptophan; L-Tryptophyl-tRNA(Trp); L-Tyrosine; L-Tyrosyl-tRNA(Tyr); L-Valine; L-Valyl-tRNA(Val); Phosphate; Pyrophosphate; tRNA(Ala); tRNA(Arg); tRNA(Asn); tRNA(Asp); tRNA(Cys); tRNA(Gln); tRNA(Glu); tRNA(gly); tRNA(His); tRNA(Ile); tRNA(Leu); tRNA(Lys);  tRNA(Met); tRNA(Phe); tRNA(Pro); tRNA(Ser); tRNA(Thr); tRNA(Trp); tRNA(Tyr); tRNA(Val); Water

Description
This pathway is a compilation of Escherichia coli tRNA charging reactions involving amino acids transported into the cell. The aminoacyl-tRNA synthetase is an enzyme that attaches the appropriate amino acid onto its tRNA by catalyzing the esterification of a specific cognate amino acid or its precursor to one of all its compatible cognate tRNAs to form an aminoacyl-tRNA, which plays an important role in RNA translation. 20 different Aminoacyl-tRNA synthetases can make 20 different types of aa-tRNA for each amino acid according to the genetic code. This process is called "charging" or "loading" the tRNA with amino acid. Ribosome can transfer the amino acid from tRNA to a growing peptide after the tRNA is charged.